Path2Models BMID000000140786: Reactions with no subsystem (part 2 of 7)
Organism: Burkholderia phytofirmans (strain DSM 17436 / PsJN)
947 reactions and 951 genes.

- H(+) + a cis-delta13-3-oxo-C32:1-[acp] + NADPH ⇌ a cis-delta13-3-hydroxyC32:1-[acp] + NADP(+) in the intracellular. MNXR64039_i (EC 1.1.1.100), encoded by MetaCyc_GJEX_4241_MONOMER or MetaCyc_GJEX_4518_MONOMER.
- H(+) + a 3-oxo-petroslinoyl-[acp] + NADPH ⇌ a (R)-3-hydroxypetroselinoyl-[acp] + NADP(+) in the intracellular. MNXR23888_i (EC 1.1.1.100), encoded by MetaCyc_GJEX_4241_MONOMER or MetaCyc_GJEX_4518_MONOMER.
- H(+) + a 3-oxo-glutaryl-[acp] methyl ester + NADPH ⇌ a 3R-hydroxyglutaryl-[acp] methyl ester + NADP(+) in the intracellular. MNXR21506_i (EC 1.1.1.100), encoded by MetaCyc_GJEX_4241_MONOMER or MetaCyc_GJEX_4518_MONOMER.
- a 3R-hydroxyglutaryl-[acp] methyl ester ⇌ an enoylglutaryl-[acp] methyl ester + H2O in the intracellular. MNXR21507_i (EC 4.2.1.59), no gene assigned.
- H(+) + an enoylglutaryl-[acp] methyl ester + NADPH ⇌ a glutaryl-[acp] methyl ester + NADP(+) in the intracellular. MNXR21508_i (EC 1.3.1.10), no gene assigned.
- a 3-oxo-pimelyl-[acp] methyl ester + CO(2) + holo-[acyl-carrier protein] ⇌ a glutaryl-[acp] methyl ester + a malonyl-[acp] in the intracellular. MNXR37413_i (EC 2.3.1.41), encoded by MetaCyc_GJEX_2948_MONOMER or MetaCyc_GJEX_3899_MONOMER or MetaCyc_GJEX_3901_MONOMER.
- CO(2) + a 3-oxo-dodecanoyl-[acp] + holo-[acyl-carrier protein] ⇌ a decanoyl-[acp] + a malonyl-[acp] in the intracellular. MNXR37883_i (EC 2.3.1.41), encoded by MetaCyc_GJEX_2948_MONOMER or MetaCyc_GJEX_3899_MONOMER or MetaCyc_GJEX_3901_MONOMER.
- H(+) + a decanoyl-[acp] + malonyl-CoA ⇌ CoA + CO(2) + a 3-oxo-dodecanoyl-[acp] in the intracellular. MNXR63795_i (EC 2.3.1.41), encoded by MetaCyc_GJEX_3088_MONOMER or MetaCyc_GJEX_2948_MONOMER or MetaCyc_GJEX_3899_MONOMER or MetaCyc_GJEX_3901_MONOMER.
- CO(2) + 2 reduced ferredoxin + succinyl-CoA ⇌ CoA + 2 oxidized ferredoxin + 2-oxoglutarate in the intracellular. MNXR61480_i (EC 1.2.7.3), no gene assigned.
- CO(2) + succinate(2-) + 2-hydroxyphytanoyl-CoA(4-) ⇌ 2-oxoglutarate + dioxygen + phytanoyl-CoA(4-) in the intracellular. phytanoyl-CoA, 2-oxoglutarate:oxygen oxidoreductase (2-hydroxylating) (EC 1.14.11.18), encoded by MetaCyc_GJEX_4268_MONOMER or MetaCyc_GJEX_354_MONOMER or MetaCyc_GJEX_3907_MONOMER.
- CO(2) + succinate(2-) + a 2-hydroxy-3-methyl-branched 2,3,4-saturated fatty acyl-CoA ⇌ 2-oxoglutarate + dioxygen + a 3-methyl-branched 2,3,4-saturated fatty acyl-CoA in the intracellular. MNXR64142_i (EC 1.14.11.-), encoded by MetaCyc_GJEX_4268_MONOMER or MetaCyc_GJEX_354_MONOMER or MetaCyc_GJEX_3907_MONOMER.
- diphosphate(3-) + AMP + a 3-methyl-branched 2,3,4-saturated fatty acyl-CoA ⇌ CoA + ATP + a 3-methyl-branched 2,3,4-saturated fatty acid in the intracellular. MNXR64141_i (EC 6.2.1.-), encoded by MetaCyc_GJEX_5107_MONOMER or MetaCyc_GJEX_6843_MONOMER or MetaCyc_GJEX_137_MONOMER or MetaCyc_GJEX_1945_MONOMER or MetaCyc_GJEX_3529_MONOMER.
- H(+) + 2-oxoglutarate + an aminated amine donor ⇌ L-glutamate + a deaminated amine donor in the intracellular. MNXR62712_i (EC 2.6.1.-), no gene assigned.
- H(+) + an aminated amine donor + vanillin ⇌ vanillylamine + a deaminated amine donor in the intracellular. MNXR63637_i (EC 2.6.1.-), encoded by MetaCyc_GJEX_4728_MONOMER.
- L-glutamate + N-acetylglutaminylglutamine amide ⇌ L-glutamine zwitterion + N-acetylglutaminylglutamine in the intracellular. MNXR63001_i, encoded by MetaCyc_GJEX_3404_MONOMER or MetaCyc_GJEX_3991_MONOMER.
- 2 H2O + 2 ATP + 2 L-glutamine zwitterion + cobyrinate ⇌ 3 H(+) + 2 ADP + 2 L-glutamate + 2 phosphate + cob(II)yrinic acid a,c diamide(4-) in the intracellular. MNXR63614_i (EC 6.3.5.11), encoded by MetaCyc_GJEX_7088_MONOMER or MetaCyc_GJEX_1013_MONOMER or MetaCyc_GJEX_1022_MONOMER or MetaCyc_GJEX_2249_MONOMER or MetaCyc_GJEX_3158_MONOMER or MetaCyc_GJEX_3966_MONOMER.
- 3 H(+) + flavin mononucleotide + 2 cob(I)yrinate a,c-diamide ⇌ FMNH2 + 2 cob(II)yrinic acid a,c diamide(4-) in the intracellular. MNXR62101_i (EC 1.16.8.1), encoded by MetaCyc_GJEX_5063_MONOMER.
- 3 H(+) + NH4(+) + 2 reduced ferredoxin + 2-oxoglutarate ⇌ 2 oxidized ferredoxin + H2O + L-glutamate in the intracellular. L-glutamate:ferredoxin oxidoreductase (deaminating) (EC 1.4.7.1), encoded by MetaCyc_GJEX_691_MONOMER or MetaCyc_GJEX_3643_MONOMER or MetaCyc_GJEX_3644_MONOMER.
- reduced ferredoxin + an oxidized plastocyanin ⇌ oxidized ferredoxin + hnu + a reduced plastocyanin in the intracellular. plastocyanin:ferredoxin oxidoreductase (light-dependent) (EC 1.97.1.12), no gene assigned.
- CO(2) + reduced ferredoxin + indol-3-ylacetyl-CoA(4-) ⇌ CoA + oxidized ferredoxin + 3-(indol-3-yl)pyruvate in the intracellular. 3-(indol-3-yl)pyruvate:ferredoxin oxidoreductase (decarboxylating,CoA-indole-acetylating) (EC 1.2.7.8), encoded by MetaCyc_GJEX_3735_MONOMER.
- CO(2) + reduced ferredoxin + propanoyl-CoA ⇌ CoA + 2-oxobutanoate + oxidized ferredoxin in the intracellular. MNXR61479_i (EC 1.2.7.2), encoded by MetaCyc_GJEX_419_MONOMER.
- H(+) + CO(2) + reduced ferredoxin ⇌ oxidized ferredoxin + H2O + carbon monoxide in the intracellular. MNXR57132_i (EC 1.2.7.4), encoded by MetaCyc_GJEX_366_MONOMER or MetaCyc_GJEX_3307_MONOMER.
- 3 H(+) + 5'-deoxyadenosine + formate + L-methionine zwitterion + 4-amino-2-methyl-5-phosphonatomethylpyrimidine(2-) + carbon monoxide ⇌ S-adenosyl-L-methionine + 5-amino-1-(5-phosphonato-D-ribosyl)imidazol-3-ium in the intracellular. MNXR57577_i (EC 4.1.99.17), encoded by MetaCyc_GJEX_2698_MONOMER.
- S-adenosyl-L-methionine + peptidyl-glutamate ⇌ a protein-L-glutamate--O5-methyl-ester + S-adenosyl-L-homocysteine in the intracellular. MNXR61903_i (EC 2.1.1.80), encoded by MetaCyc_GJEX_5462_MONOMER or MetaCyc_GJEX_3873_MONOMER or MetaCyc_GJEX_4040_MONOMER.
- methanol + peptidyl-glutamate ⇌ a protein-L-glutamate--O5-methyl-ester + H2O in the intracellular. MNXR62022_i (EC 3.1.1.61), encoded by MetaCyc_GJEX_3871_MONOMER or MetaCyc_GJEX_4037_MONOMER or MetaCyc_GJEX_5461_MONOMER.
- S-adenosyl-L-homocysteine + a methylated methyl acceptor ⇌ S-adenosyl-L-methionine + a demethylated methyl acceptor in the intracellular. MNXR49698_i (EC 2.1.1.-), no gene assigned.
- S-adenosyl-L-homocysteine + malonyl-CoA methyl ester ⇌ S-adenosyl-L-methionine + malonyl-CoA in the intracellular. MNXR62389_i (EC 2.1.1.197), no gene assigned.
- H(+) + a dodecanoyl-[acp] + malonyl-CoA ⇌ CoA + CO(2) + a 3-oxo-myristoyl-[acp] in the intracellular. MNXR63796_i (EC 2.3.1.41), encoded by MetaCyc_GJEX_3088_MONOMER or MetaCyc_GJEX_2948_MONOMER or MetaCyc_GJEX_3899_MONOMER or MetaCyc_GJEX_3901_MONOMER.
- H(+) + L-tartrate ⇌ CO(2) + D-glycerate in the intracellular. (R,R)-tartrate carboxy-lyase (D-glycerate-forming) (EC 4.1.1.73), encoded by MetaCyc_GJEX_6170_MONOMER.
- glycine + a [glycine-cleavage complex H protein] N6-lipoyl-L-lysine ⇌ a [glycine-cleavage complex H protein] N6-aminomethyldihydrolipoyl-L-lysine + CO(2) in the intracellular. MNXR20389_i (EC 1.4.4.2), encoded by MetaCyc_GJEX_3943_MONOMER.
- 2 H(+) + 2-oxoglutarate + dioxygen ⇌ 3 CO(2) + H2O + ethene in the intracellular. 2-oxoglutarate:oxygen oxidoreductase (decarboxylating, ethylene-forming) (EC 1.13.12.19), no gene assigned.
- H(+) + N(omega)-hydroxyarginine + CO(2) + succinate(2-) ⇌ 2-oxoglutarate + dioxygen + L-argininium(1+) in the intracellular. MNXR9564_i (EC 1.14.11.34), no gene assigned.
- CO(2) + succinate(2-) + a [procollagen] trans 4-hyroxy-L-proline ⇌ 2-oxoglutarate + dioxygen + procollagen L-proline in the intracellular. MNXR36702_i (EC 1.14.11.2), encoded by MetaCyc_GJEX_5482_MONOMER.
- 2 H(+) + a [2-oxoglutarate dehydrogenase E2 protein] N6-lipoyl-L-lysine + 2-oxoglutarate ⇌ a [2-oxoglutarate dehydrogenase E2 protein] N6-S-succinyldihydrolipoyl-L-lysine + CO(2) in the intracellular. MNXR19607_i (EC 1.2.4.2), encoded by MetaCyc_GJEX_5870_MONOMER or MetaCyc_GJEX_7034_MONOMER or MetaCyc_GJEX_2278_MONOMER or MetaCyc_GJEX_1653_MONOMER or MetaCyc_GJEX_2140_MONOMER.
- H(+) + a [2-oxoglutarate dehydrogenase E2 protein] N6-dihydrolipoyl-L-lysine + succinyl-CoA ⇌ CoA + a [2-oxoglutarate dehydrogenase E2 protein] N6-S-succinyldihydrolipoyl-L-lysine in the intracellular. MNXR63852_i (EC 2.3.1.61), encoded by MetaCyc_GJEX_1654_MONOMER or MetaCyc_GJEX_2616_MONOMER.
- H(+) + a butyryl-[acp] + malonyl-CoA ⇌ CoA + CO(2) + a 3-oxo-hexanoyl-[acp] in the intracellular. MNXR63792_i (EC 2.3.1.41), encoded by MetaCyc_GJEX_3088_MONOMER or MetaCyc_GJEX_2948_MONOMER or MetaCyc_GJEX_3899_MONOMER or MetaCyc_GJEX_3901_MONOMER.
- H(+) + NADPH + a 3-oxo-hexanoyl-[acp] ⇌ an (R)-3-hydroxyhexanoyl-[acp] + NADP(+) in the intracellular. MNXR23864_i (EC 1.1.1.100), encoded by MetaCyc_GJEX_4241_MONOMER or MetaCyc_GJEX_4518_MONOMER.
- H2O + a trans hex-2-enoyl-[acp] ⇌ an (R)-3-hydroxyhexanoyl-[acp] in the intracellular. MNXR23865_i (EC 4.2.1.59), no gene assigned.
- H(+) + a cis,cis-delta17,29-3-oxo-C48:2-[acp] + NADPH ⇌ a cis,cis-delta17,29-3-hydroxyC48:2-[acp] + NADP(+) in the intracellular. MNXR64079_i (EC 1.1.1.100), encoded by MetaCyc_GJEX_4241_MONOMER or MetaCyc_GJEX_4518_MONOMER.
- H(+) + a cis-delta9-3-oxo-C28:1-[acp] + NADPH ⇌ a cis-delta9-3-hydroxyC28:1-[acp] + NADP(+) in the intracellular. MNXR64035_i (EC 1.1.1.100), encoded by MetaCyc_GJEX_4241_MONOMER or MetaCyc_GJEX_4518_MONOMER.
- H(+) + a cis-delta11-3-oxo-C30:1-[acp] + NADPH ⇌ a cis-delta11-3-hydroxyC30:1-[acp] + NADP(+) in the intracellular. MNXR64021_i (EC 1.1.1.100), encoded by MetaCyc_GJEX_4241_MONOMER or MetaCyc_GJEX_4518_MONOMER.
- H(+) + NADPH + a 3-oxo-palmitoyl-[acp] ⇌ an (R)-3-hydroxypalmitoyl-[acp] + NADP(+) in the intracellular. MNXR23882_i (EC 1.1.1.100), encoded by MetaCyc_GJEX_4241_MONOMER or MetaCyc_GJEX_4518_MONOMER.
- H2O + a trans hexadecenoyl-[acp] ⇌ an (R)-3-hydroxypalmitoyl-[acp] in the intracellular. MNXR20008_i (EC 4.2.1.59), no gene assigned.
- H(+) + a cis-delta21-3-oxo-C40:1-[acp] + NADPH ⇌ a cis-delta21-3-hydroxyC40:1-[acp] + NADP(+) in the intracellular. MNXR64043_i (EC 1.1.1.100), encoded by MetaCyc_GJEX_4241_MONOMER or MetaCyc_GJEX_4518_MONOMER.
- H(+) + a cis-delta19-3-oxo-C38:1-[acp] + NADPH ⇌ a cis-delta19-3-hydroxyC38:1-[acp] + NADP(+) in the intracellular. MNXR64012_i (EC 1.1.1.100), encoded by MetaCyc_GJEX_4241_MONOMER or MetaCyc_GJEX_4518_MONOMER.
- H(+) + a cis,cis-delta13,25-3-oxo-C44:2-[acp] + NADPH ⇌ a cis,cis-delta13,25-3-hydroxyC44:2-[acp] + NADP(+) in the intracellular. MNXR64031_i (EC 1.1.1.100), encoded by MetaCyc_GJEX_4241_MONOMER or MetaCyc_GJEX_4518_MONOMER.
- H(+) + a 3-oxo-cis-vaccenoyl-[acp] + NADPH ⇌ a (R)-3-hydroxy-cis-vaccenoyl-[acp] + NADP(+) in the intracellular. MNXR23892_i (EC 1.1.1.100), encoded by MetaCyc_GJEX_4241_MONOMER or MetaCyc_GJEX_4518_MONOMER.
- a (R)-3-hydroxy-cis-vaccenoyl-[acp] ⇌ a cis-vaccen-2-enoyl-[acp] + H2O in the intracellular. MNXR23893_i (EC 4.2.1.59), no gene assigned.
- H(+) + a cis-vaccen-2-enoyl-[acp] + NADPH ⇌ a cis-vaccenoyl-[acp] + NADP(+) in the intracellular. MNXR23894_i, no gene assigned.
- H(+) + cis-vaccenate + holo-[acyl-carrier protein] ⇌ a cis-vaccenoyl-[acp] + H2O in the intracellular. MNXR37890_i (EC 3.1.2.14), no gene assigned.
- H(+) + a 3-oxo-cis-Δ7-tetradecenoyl-[acp] + NADPH ⇌ a 3R-hydroxy cis Δ7-tetradecenoyl-[acp] + NADP(+) in the intracellular. MNXR20965_i (EC 1.1.1.100), encoded by MetaCyc_GJEX_4241_MONOMER or MetaCyc_GJEX_4518_MONOMER.
- a 3R-hydroxy cis Δ7-tetradecenoyl-[acp] ⇌ a trans-Δ3-cis-Δ7-tetradecenoyl-[acp] + H2O in the intracellular. MNXR20966_i (EC 4.2.1.59), no gene assigned.
- H(+) + a trans-Δ3-cis-Δ7-tetradecenoyl-[acp] + NADPH ⇌ a cis-Δ7-tetradecenoyl-[acp] + NADP(+) in the intracellular. MNXR20967_i (EC 1.3.1.10), no gene assigned.
- a 3-oxo-cis-Δ9-hexadecenoyl-[acp] + CO(2) + holo-[acyl-carrier protein] ⇌ a cis-Δ7-tetradecenoyl-[acp] + a malonyl-[acp] in the intracellular. MNXR37316_i (EC 2.3.1.41), encoded by MetaCyc_GJEX_2948_MONOMER or MetaCyc_GJEX_3899_MONOMER or MetaCyc_GJEX_3901_MONOMER.
- a cis-delta19-C38:1-[acp] + a malonyl-[acp] ⇌ a cis-delta21-3-oxo-C40:1-[acp] + CO(2) + holo-[acyl-carrier protein] in the intracellular. MNXR64018_i (EC 2.3.1.41), encoded by MetaCyc_GJEX_2948_MONOMER or MetaCyc_GJEX_3899_MONOMER or MetaCyc_GJEX_3901_MONOMER.
- a palmitoyl-[acp] + a malonyl-[acp] ⇌ a 3-oxo-stearoyl-[acp] + CO(2) + holo-[acyl-carrier protein] in the intracellular. RXN3O-1803, encoded by MetaCyc_GJEX_2948_MONOMER or MetaCyc_GJEX_3899_MONOMER or MetaCyc_GJEX_3901_MONOMER.
- H(+) + a 3-oxo-stearoyl-[acp] + NADPH ⇌ a (R)-3-hydroxystearoyl-[acp] + NADP(+) in the intracellular. MNXR23932_i (EC 1.1.1.100), encoded by MetaCyc_GJEX_4241_MONOMER or MetaCyc_GJEX_4518_MONOMER.
- a trans-octadec-2-enoyl-[acp] + H2O ⇌ a (R)-3-hydroxystearoyl-[acp] in the intracellular. MNXR23933_i (EC 4.2.1.59), no gene assigned.
- H(+) + a cis,cis-delta19,31-3-oxo-C50:2-[acp] + NADPH ⇌ a cis,cis-delta19,31-3-hydroxyC50:2-[acp] + NADP(+) in the intracellular. MNXR64091_i (EC 1.1.1.100), encoded by MetaCyc_GJEX_4241_MONOMER or MetaCyc_GJEX_4518_MONOMER.
- H(+) + a cis,cis-delta11,29-3-oxo-C48:2-[acp] + NADPH ⇌ a cis,cis-delta11,29-3-hydroxy C48:2-[acp] + NADP(+) in the intracellular. MNXR64085_i (EC 1.1.1.100), encoded by MetaCyc_GJEX_4241_MONOMER or MetaCyc_GJEX_4518_MONOMER.
- H(+) + a cis,cis-delta21,39-3-oxo-C58:2-[acp] + NADPH ⇌ a cis,cis-delta21,39-3-hydroxyC58:2-[acp] + NADP(+) in the intracellular. MNXR64074_i (EC 1.1.1.100), encoded by MetaCyc_GJEX_4241_MONOMER or MetaCyc_GJEX_4518_MONOMER.
- H(+) + a cis,cis-delta7,19-3-oxo-C38:2-[acp] + NADPH ⇌ a cis,cis-delta7,19-3-hydroxyC38:2-[acp] + NADP(+) in the intracellular. MNXR64040_i (EC 1.1.1.100), encoded by MetaCyc_GJEX_4241_MONOMER or MetaCyc_GJEX_4518_MONOMER.
- H(+) + a 3-oxo-pimelyl-[acp] methyl ester + NADPH ⇌ a 3R-hydroxypimelyl-[acp] methyl ester + NADP(+) in the intracellular. MNXR21510_i (EC 1.1.1.100), encoded by MetaCyc_GJEX_4241_MONOMER or MetaCyc_GJEX_4518_MONOMER.
- a 3R-hydroxypimelyl-[acp] methyl ester ⇌ an enoylpimelyl-[acp] methyl ester + H2O in the intracellular. MNXR21511_i (EC 4.2.1.59), no gene assigned.
- H(+) + a cis,cis-delta5,23-3-oxo-C42:2-[acp] + NADPH ⇌ a cis,cis-delta5,23-3-hydroxyC42:2-[acp] + NADP(+) in the intracellular. MNXR64024_i (EC 1.1.1.100), encoded by MetaCyc_GJEX_4241_MONOMER or MetaCyc_GJEX_4518_MONOMER.
- H(+) + a cis,cis-delta15,33-3-oxo-C52:2-[acp] + NADPH ⇌ a cis,cis-delta15,33-3-hydroxy C52:2-[acp] + NADP(+) in the intracellular. MNXR64017_i (EC 1.1.1.100), encoded by MetaCyc_GJEX_4241_MONOMER or MetaCyc_GJEX_4518_MONOMER.
- H(+) + a cis-delta5-3-oxo-C24:1-[acp] + NADPH ⇌ a cis-delta5-3-hydroxyC24:1-[acp] + NADP(+) in the intracellular. MNXR64080_i (EC 1.1.1.100), encoded by MetaCyc_GJEX_4241_MONOMER or MetaCyc_GJEX_4518_MONOMER.
- H(+) + a cis,cis-delta7,25-3-oxo-C44:2-[acp] + NADPH ⇌ a cis,cis-delta7,25-3-hydroxyC44:2-[acp] + NADP(+) in the intracellular. MNXR64056_i (EC 1.1.1.100), encoded by MetaCyc_GJEX_4241_MONOMER or MetaCyc_GJEX_4518_MONOMER.
- H(+) + NADPH + a 3-oxo-docosapentaenoyl [acp] ⇌ NADP(+) + 3R-hydroxy-docosapentaenoyl [acp] in the intracellular. MNXR62742_i (EC 1.1.1.100), encoded by MetaCyc_GJEX_4241_MONOMER or MetaCyc_GJEX_4518_MONOMER.
- H(+) + a 3-oxo-cis-Δ9-hexadecenoyl-[acp] + NADPH ⇌ a 3R-hydroxy cis Δ9-hexadecenoyl-[acp] + NADP(+) in the intracellular. MNXR20969_i (EC 1.1.1.100), encoded by MetaCyc_GJEX_4241_MONOMER or MetaCyc_GJEX_4518_MONOMER.
- a 3R-hydroxy cis Δ9-hexadecenoyl-[acp] ⇌ a trans-Δ3-cis-Δ9-hexadecenoyl-[acp] + H2O in the intracellular. MNXR20970_i (EC 4.2.1.59), no gene assigned.
- H(+) + a trans-Δ3-cis-Δ9-hexadecenoyl-[acp] + NADPH ⇌ NADP(+) + a palmitoleoyl-[acp] in the intracellular. MNXR20971_i (EC 1.3.1.10), no gene assigned.
- H2O + a palmitoleoyl-[acp] ⇌ H(+) + holo-[acyl-carrier protein] + palmitoleate in the intracellular. MNXR37888_i (EC 3.1.2.14), no gene assigned.
- CO(2) + a 3-oxo-hexanoyl-[acp] + holo-[acyl-carrier protein] ⇌ a butyryl-[acp] + a malonyl-[acp] in the intracellular. MNXR37880_i (EC 2.3.1.41), encoded by MetaCyc_GJEX_2948_MONOMER or MetaCyc_GJEX_3899_MONOMER or MetaCyc_GJEX_3901_MONOMER.
- H(+) + NADH(2-) + a crotonyl-[acp] ⇌ a butyryl-[acp] + NAD(+) in the intracellular. MNXR23948_i (EC 1.3.1.9), no gene assigned.
- 2 H(+) + NADH(2-) + urate ⇌ 9H-xanthine + H2O + NAD(+) in the intracellular. MNXR26379_i (EC 1.17.1.4), encoded by MetaCyc_GJEX_797_MONOMER or MetaCyc_GJEX_3079_MONOMER or MetaCyc_GJEX_798_MONOMER or MetaCyc_GJEX_3080_MONOMER or MetaCyc_GJEX_6063_MONOMER.
- 5,6,7,8-tetrahydrobiopterin + NAD(+) ⇌ H(+) + NADH(2-) + 7,8-dihydrobiopterin in the intracellular. MNXR37719_i (EC 1.5.1.-), no gene assigned.
- 4a-hydroxytetrahydrobiopterin ⇌ H2O + 7,8-dihydrobiopterin in the intracellular. MNXR37718_i (EC 4.2.1.96), encoded by MetaCyc_GJEX_3985_MONOMER.
- H(+) + NADH(2-) + 2D-2,3,5/4,6-pentahydroxycyclohexanone ⇌ myo-inositol + NAD(+) in the intracellular. MNXR37199_i (EC 1.1.1.18), encoded by MetaCyc_GJEX_2834_MONOMER.
- H2O + myo-inositol monophosphate ⇌ myo-inositol + phosphate in the intracellular. MNXR37344_i (EC 3.1.3.25), encoded by MetaCyc_GJEX_2544_MONOMER.
- H2O + 1D-myo-inositol 6-phosphate(2-) ⇌ myo-inositol + phosphate in the intracellular. MNXR58022_i (EC 3.1.3.25), no gene assigned.
- myo-inositol + phosphate ⇌ 1D-myo-inositol (5)-monophosphate + H2O in the intracellular. MNXR62244_i (EC 3.1.3.25), no gene assigned.
- H2O + 1D-myo-inositol (2) monophosphate ⇌ myo-inositol + phosphate in the intracellular. MNXR63326_i, no gene assigned.
- NADH(2-) + CO(2) + D-ribulose 5-phosphate(2-) ⇌ 6-phosphonatooxy-D-gluconate + NAD(+) in the intracellular. MNXR22552_i (EC 1.1.1.-), no gene assigned.
- DNA + NAD(+) + (deoxynucleotides)(m) ⇌ AMP + beta-nicotinamide D-ribonucleotide + (deoxynucleotides)(m) in the intracellular. MNXR61938_i (EC 6.5.1.2), encoded by MetaCyc_GJEX_1875_MONOMER or MetaCyc_GJEX_2481_MONOMER.
- diphosphate(3-) + AMP + deoxyribonucleotide ⇌ deoxyribonucleotide + ATP + (deoxynucleotides)(m) in the intracellular. MNXR61937_i (EC 6.5.1.1), encoded by MetaCyc_GJEX_1875_MONOMER.
- H(+) + NADH(2-) + 2-hydroxybenzoyl-CoA + dioxygen ⇌ gentisyl-CoA + H2O + NAD(+) in the intracellular. MNXR62462_i, encoded by MetaCyc_GJEX_7245_MONOMER.
- H(+) + CoA + 2,5-dihydroxybenzoate ⇌ gentisyl-CoA + H2O in the intracellular. MNXR21686_i, no gene assigned.
- H(+) + NADH(2-) + a trans-2-enoyl-CoA ⇌ acyl-CoA + NAD(+) in the intracellular. MNXR24817_i (EC 1.3.1.44), encoded by MetaCyc_GJEX_2032_MONOMER.
- diphosphate(3-) + AMP + acyl-CoA ⇌ CoA + ATP + oleate in the intracellular. MNXR22988_i (EC 6.2.1.3), encoded by MetaCyc_GJEX_5107_MONOMER or MetaCyc_GJEX_6843_MONOMER or MetaCyc_GJEX_137_MONOMER or MetaCyc_GJEX_1945_MONOMER or MetaCyc_GJEX_3529_MONOMER.
- diphosphate(3-) + AMP + oleoyl-CoA(4-) ⇌ CoA + ATP + oleate in the intracellular. MNXR2010_i (EC 6.2.1.3), encoded by MetaCyc_GJEX_5107_MONOMER or MetaCyc_GJEX_6843_MONOMER or MetaCyc_GJEX_137_MONOMER or MetaCyc_GJEX_1945_MONOMER or MetaCyc_GJEX_3529_MONOMER.
- H2O + a dietary all-trans-retinyl ester ⇌ oleate + all-trans-retinol in the intracellular. MNXR62631_i (EC 3.1.1.3), encoded by MetaCyc_GJEX_3842_MONOMER.
- H2O + an all-trans-retinyl ester ⇌ oleate + all-trans-retinol in the intracellular. MNXR22237_i (EC 3.1.1.1), encoded by MetaCyc_GJEX_5602_MONOMER or MetaCyc_GJEX_6738_MONOMER or MetaCyc_GJEX_105_MONOMER or MetaCyc_GJEX_1917_MONOMER or MetaCyc_GJEX_3297_MONOMER.
- H(+) + NADH(2-) + trans-hex-2-enoyl-CoA ⇌ NAD(+) + hexanoyl-CoA in the intracellular. MNXR62623_i (EC 1.3.1.44), no gene assigned.
- H2O + fatty aldehyde + NAD(+) ⇌ 2 H(+) + NADH(2-) + a straight chain 2,3,4-saturated fatty acid in the intracellular. MNXR64148_i (EC 1.2.1.-), encoded by MetaCyc_GJEX_2015_MONOMER or MetaCyc_GJEX_5268_MONOMER.
- diphosphate(3-) + AMP + a straight chain 2,3,4-saturated fatty acyl CoA ⇌ CoA + ATP + a straight chain 2,3,4-saturated fatty acid in the intracellular. MNXR64149_i (EC 6.2.1.-), encoded by MetaCyc_GJEX_5107_MONOMER or MetaCyc_GJEX_6843_MONOMER or MetaCyc_GJEX_137_MONOMER or MetaCyc_GJEX_1945_MONOMER or MetaCyc_GJEX_3529_MONOMER.
- NADH(2-) + H2O ⇌ (6S)-6beta-hydroxy-1,4,5,6-tetrahydronicotinamide adenine dinucleotide in the intracellular. MNXR22348_i, no gene assigned.
- NADH(2-) + H2O ⇌ (6R)-6beta-hydroxy-1,4,5,6-tetrahydronicotinamide adenine dinucleotide in the intracellular. MNXR22349_i, no gene assigned.
- H2O + octanal + NAD(+) ⇌ 2 H(+) + NADH(2-) + octanoate in the intracellular. MNXR20704_i (EC 1.2.1.3), encoded by MetaCyc_GJEX_4086_MONOMER or MetaCyc_GJEX_4245_MONOMER or MetaCyc_GJEX_4445_MONOMER or MetaCyc_GJEX_4732_MONOMER or MetaCyc_GJEX_4929_MONOMER or MetaCyc_GJEX_5246_MONOMER or MetaCyc_GJEX_5591_MONOMER or MetaCyc_GJEX_5808_MONOMER or MetaCyc_GJEX_5875_MONOMER or MetaCyc_GJEX_6097_MONOMER or MetaCyc_GJEX_6226_MONOMER or MetaCyc_GJEX_6671_MONOMER or MetaCyc_GJEX_7144_MONOMER or MetaCyc_GJEX_7270_MONOMER or MetaCyc_GJEX_24_MONOMER or MetaCyc_GJEX_80_MONOMER or MetaCyc_GJEX_1101_MONOMER or MetaCyc_GJEX_1255_MONOMER or MetaCyc_GJEX_1530_MONOMER or MetaCyc_GJEX_2010_MONOMER or MetaCyc_GJEX_2223_MONOMER or MetaCyc_GJEX_2727_MONOMER or MetaCyc_GJEX_3826_MONOMER or MetaCyc_GJEX_4022_MONOMER or MetaCyc_GJEX_2015_MONOMER or MetaCyc_GJEX_5268_MONOMER.
- phytenal: C20H38O + NAD(+) + H2O ⇌ phytenate: C20H37O2 + NADH(2-) + 2 H(+) in the intracellular. RXN66-479, encoded by MetaCyc_GJEX_2015_MONOMER or MetaCyc_GJEX_5268_MONOMER.
- 2 H(+) + NADH(2-) + (2-trans-6-trans)-farnesoate ⇌ (2E,6E)-farnesal + H2O + NAD(+) in the intracellular. MNXR62414_i (EC 1.2.1.3), no gene assigned.
- H2O + fatty aldehyde + NAD(+) ⇌ 2 H(+) + NADH(2-) + a 2,3,4-saturated fatty acid in the intracellular. MNXR64144_i (EC 1.2.1.-), no gene assigned.
- diphosphate(3-) + AMP + a 2,3,4-saturated fatty acyl CoA ⇌ CoA + ATP + a 2,3,4-saturated fatty acid in the intracellular. MNXR61858_i (EC 6.2.1.3), encoded by MetaCyc_GJEX_5107_MONOMER or MetaCyc_GJEX_6843_MONOMER or MetaCyc_GJEX_137_MONOMER or MetaCyc_GJEX_1945_MONOMER or MetaCyc_GJEX_3529_MONOMER.
- H2O + NAD(+) + 3-dimethylsulfoniopropionaldehyde ⇌ 2 H(+) + NADH(2-) + S,S-dimethyl-beta-propiothetin in the intracellular. MNXR24001_i (EC 1.2.1.3), encoded by MetaCyc_GJEX_2015_MONOMER or MetaCyc_GJEX_5268_MONOMER.
- H2O + D-glyceraldehyde 3-phosphate + NAD(+) ⇌ 2 H(+) + NADH(2-) + 3-phospho-D-glycerate in the intracellular. MNXR22555_i (EC 1.2.1.3), encoded by MetaCyc_GJEX_2015_MONOMER or MetaCyc_GJEX_5268_MONOMER.
- H(+) + NADH(2-) + L-sorbopyranose ⇌ L-iditol + NAD(+) in the intracellular. L-iditol:NAD+ 2-oxidoreductase (EC 1.1.1.14), encoded by MetaCyc_GJEX_3292_MONOMER.
- NAD(+) ⇌ cyclic ADP-ribose: C15H20N5O13P2 + nicotinamide in the intracellular. RXN-13872, no gene assigned.
- H2O + 3-cyanopyridine ⇌ nicotinamide in the intracellular. MNXR11688_i (EC 4.2.1.84), encoded by MetaCyc_GJEX_5162_MONOMER or MetaCyc_GJEX_5163_MONOMER or MetaCyc_GJEX_7258_MONOMER or MetaCyc_GJEX_7259_MONOMER.
- cyclic ADP-ribose: C15H20N5O13P2 + H2O ⇌ ADP-D-ribose + H(+) in the intracellular. RXN-13873, no gene assigned.
- H(+) + NADH(2-) + ketone ⇌ a secondary alcohol + NAD(+) in the intracellular. Secondary_alcohol:NAD+ oxidoreductase (EC 1.1.1.1, 1.1.1.-), encoded by MetaCyc_GJEX_5606_MONOMER or MetaCyc_GJEX_6388_MONOMER or MetaCyc_GJEX_1878_MONOMER.
- H(+) + NADH(2-) + keto-D-fructose ⇌ D-glucitol + NAD(+) in the intracellular. MNXR21907_i (EC 1.1.1.14), encoded by MetaCyc_GJEX_3292_MONOMER.
- H(+) + NADH(2-) + D-mannopyranose ⇌ D-mannitol + NAD(+) in the intracellular. mannitol:NAD+ 1-oxidoreductase (EC 1.1.1.255), encoded by MetaCyc_GJEX_3283_MONOMER.
- H(+) + NADH(2-) + keto-D-fructose ⇌ D-mannitol + NAD(+) in the intracellular. MNXR20535_i (EC 1.1.1.67), encoded by MetaCyc_GJEX_3283_MONOMER.
- H(+) + NADH(2-) + oxalatosuccinate(3-) ⇌ D-threo-isocitrate(3-) + NAD(+) in the intracellular. MNXR5767_i (EC 1.1.1.-, 1.1.1.41), encoded by MetaCyc_GJEX_3214_MONOMER.
- H2O + cis-aconitate(3-) ⇌ D-threo-isocitrate(3-) in the intracellular. MNXR444_i (EC 4.2.1.3), encoded by MetaCyc_GJEX_6940_MONOMER or MetaCyc_GJEX_6152_MONOMER.
- citrate ⇌ D-threo-isocitrate(3-) in the intracellular. RXN-14047, encoded by MetaCyc_GJEX_6940_MONOMER or MetaCyc_GJEX_2067_MONOMER or MetaCyc_GJEX_6152_MONOMER.
- D-threo-isocitrate(3-) + NAD(+) ⇌ NADH(2-) + CO(2) + 2-oxoglutarate in the intracellular. MNXR3068_i (EC 1.1.1.286, 1.1.1.41), encoded by MetaCyc_GJEX_3214_MONOMER.
- (R)-2-hydroxyglutarate + dioxygen ⇌ 2-oxoglutarate + hydrogen peroxide in the intracellular. MNXR24262_i (EC 1.1.3.-), encoded by MetaCyc_GJEX_5813_MONOMER.
- D-threo-isocitrate(3-) + NADP(+) ⇌ CO(2) + 2-oxoglutarate + NADPH in the intracellular. MNXR3069_i (EC 1.1.1.42), encoded by MetaCyc_GJEX_3214_MONOMER or MetaCyc_GJEX_4143_MONOMER.
- dTDP-4-amino-4,6-dideoxy-D-galactose + 2-oxoglutarate ⇌ dTDP-4-dehydro-6-deoxy-alpha-D-glucose + L-glutamate in the intracellular. dTDP-4-amino-4,6-dideoxy-D-galactose:2-oxoglutarate aminotransferase (EC 2.6.1.-, 2.6.1.59), no gene assigned.
- 2-oxoglutarate + L-lysinium(1+) ⇌ allysine zwitterion + L-glutamate in the intracellular. L-Lysine:2-oxoglutarate 6-aminotransferase (EC 2.6.1.36), no gene assigned.
- H(+) + CO(2) + succinate(2-) + formaldehyde + cytosine ⇌ N3-methylcytosine + 2-oxoglutarate + dioxygen in the intracellular. MNXR24376_i (EC 1.14.11.33), encoded by MetaCyc_GJEX_5424_MONOMER.
- H(+) + CO(2) + a nucleobase within DNA + succinate(2-) + formaldehyde ⇌ a methylated nucleobase within DNA + 2-oxoglutarate + dioxygen in the intracellular. MNXR22082_i (EC 1.14.11.33), encoded by MetaCyc_GJEX_5424_MONOMER.
- CO(2) + adenine + succinate(2-) + acetaldehyde ⇌ 1-ethyladenine + 2-oxoglutarate + dioxygen in the intracellular. MNXR24377_i (EC 1.14.11.33), encoded by MetaCyc_GJEX_5424_MONOMER.
- H(+) + CO(2) + adenine + succinate(2-) + formaldehyde ⇌ N1-methyladenine + 2-oxoglutarate + dioxygen in the intracellular. MNXR24375_i (EC 1.14.11.33), encoded by MetaCyc_GJEX_5424_MONOMER.
- CoA + 2-oxoglutarate + NAD(+) ⇌ NADH(2-) + CO(2) + succinyl-CoA in the intracellular. MNXR61625_i, encoded by MetaCyc_GJEX_1653_MONOMER.
- H2O + (S)-2,3,4,5-tetrahydrodipicolinate(2-) + succinyl-CoA ⇌ CoA + L-2-succinylamino-6-oxoheptanedioate(3-) in the intracellular. MNXR64196_i (EC 2.3.1.117), encoded by MetaCyc_GJEX_2487_MONOMER.
- CoA + 3-oxoadipyl-CoA(5-) ⇌ acetyl-CoA(4-) + succinyl-CoA in the intracellular. MNXR63213_i (EC 2.3.1.174), encoded by MetaCyc_GJEX_3539_MONOMER.
- H(+) + CoA + succinate(2-) + GTP ⇌ GDP(2-) + phosphate + succinyl-CoA in the intracellular. MNXR64188_i (EC 6.2.1.4), encoded by MetaCyc_GJEX_3336_MONOMER.
- H(+) + CoA + N(2)-(3-carboxylatopropionyl)-L-arginine(1-) ⇌ L-argininium(1+) + succinyl-CoA in the intracellular. MNXR61879_i (EC 2.3.1.109), encoded by MetaCyc_GJEX_1572_MONOMER or MetaCyc_GJEX_1573_MONOMER.
- H(+) + N(2)-succinyl-L-ornithinate(1-) + CoA ⇌ L-ornithinium(1+) + succinyl-CoA in the intracellular. MNXR63343_i (EC 2.3.1.109), encoded by MetaCyc_GJEX_1572_MONOMER or MetaCyc_GJEX_1573_MONOMER.
- H2O + N5-hydroxy-L-ornithine ⇌ H(+) + L-ornithinium(1+) + dioxygen in the intracellular. MNXR21245_i, encoded by MetaCyc_GJEX_4137_MONOMER.
- L-phenylalanine + 10-formyltetrahydrofolate(2-) + dioxygen ⇌ L-tyrosine zwitterion + 10-formyltetrahydrofolate-4a-carbinolamine: C20H21N7O8 in the intracellular. RXN-13907, encoded by MetaCyc_GJEX_3984_MONOMER.
- 2-iminoacetate + C15815 + L-tyrosine zwitterion ⇌ 4-methyl-5-(2-phosphonatooxyethyl)thiazole(2-) in the intracellular. R07465, encoded by Bphyt_3573.
- 4-methyl-5-(2-phosphonatooxyethyl)thiazole(2-) ⇌ C15815 + 1-deoxy-D-xylulose 5-phosphate(2-) + L-tyrosine zwitterion in the intracellular. R07464, encoded by Bphyt_3573.
- 2-iminoacetate + 1-deoxy-D-xylulose 5-phosphate(2-) + a thiocarboxy-adenylated-[ThiS-Protein] ⇌ a ThiS sulfur-carrier protein + 2 H2O + (R,Z)- 2-(2-carboxy-4-methylthiazol-5(2H)-ylidene)ethyl phosphate in the intracellular. MNXR24802_i (EC 2.8.1.10), encoded by MetaCyc_GJEX_3626_MONOMER.
- diphosphate(3-) + a carboxy-adenylated-[ThiS sulfur-carrier protein] ⇌ a ThiS sulfur-carrier protein + ATP in the intracellular. MNXR24017_i (EC 2.7.7.73), no gene assigned.
- 2 H(+) + 2-Methyl-4-amino-5-hydroxymethylpyrimidine diphosphate + (R,Z)- 2-(2-carboxy-4-methylthiazol-5(2H)-ylidene)ethyl phosphate ⇌ diphosphate(3-) + CO(2) + thiamine(1+) monophosphate(2-) in the intracellular. MNXR62641_i (EC 2.5.1.3), encoded by MetaCyc_GJEX_3625_MONOMER.
- H(+) + pyruvate + a [pyruvate dehydrogenase E2 protein] N6-lipoyl-L-lysine ⇌ CO(2) + a [pyruvate dehydrogenase E2 protein] N6-S-acetyldihydrolipoyl-L-lysine in the intracellular. MNXR24112_i (EC 1.2.4.1), encoded by MetaCyc_GJEX_3170_MONOMER or MetaCyc_GJEX_4035_MONOMER or MetaCyc_GJEX_2617_MONOMER or MetaCyc_GJEX_5992_MONOMER.
- Thiamine diphosphate + a [pyruvate dehydrogenase E2 protein] N6-S-acetyldihydrolipoyl-L-lysine ⇌ a [pyruvate dehydrogenase E2 protein] N6-lipoyl-L-lysine + 2-Hydroxyethyl-ThPP in the intracellular. MNXR62612_i, encoded by MetaCyc_GJEX_3170_MONOMER or MetaCyc_GJEX_4035_MONOMER or MetaCyc_GJEX_2617_MONOMER or MetaCyc_GJEX_5992_MONOMER.
- pyruvate + 2-Hydroxyethyl-ThPP ⇌ H(+) + 2-acetyllactate + Thiamine diphosphate in the intracellular. 2-Acetolactate pyruvate-lyase (carboxylating) (EC 2.2.1.6), encoded by Bphyt_1248 or Bphyt_1328 or Bphyt_1329 or Bphyt_2119 or Bphyt_3885 or Bphyt_6335.
- H(+) + AMP + Thiamine diphosphate ⇌ ATP + thiamine(1+) in the intracellular. MNXR57101_i (EC 2.7.6.2), no gene assigned.